A KEGG organism pathway
Organism: Corynebacterium crudilactis (Prokaryotes > Bacteria > Actinomycetota > Corynebacterium)
The steps and any description are KEGG's general ones. This genome's genes are matched to them by orthology.

[Reaction sequence 1 (genes listed for only part of it)]
(1) Phosphoenolpyruvate + D-Erythrose 4-phosphate => 2-Dehydro-3-deoxy-D-arabino-heptonate 7-phosphate. Phosphoenolpyruvate + D-Erythrose 4-phosphate + H2O <=> 2-Dehydro-3-deoxy-D-arabino-heptonate 7-phosphate + Orthophosphate (R01826, EC 2.5.1.54). Catalysed by 3-deoxy-7-phosphoheptulonate synthase: ccrud_04870, ccrud_09550.
(2) 2-Dehydro-3-deoxy-D-arabino-heptonate 7-phosphate => 3-Dehydroquinate. 2-Dehydro-3-deoxy-D-arabino-heptonate 7-phosphate <=> 3-Dehydroquinate + Orthophosphate (R03083, EC 4.2.3.4). Catalysed by 3-dehydroquinate synthase: ccrud_07840.
(3) 3-Dehydroquinate <=> 3-Dehydroshikimate. 3-Dehydroquinate <=> 3-Dehydroshikimate + H2O (R03084, EC 4.2.1.10). Catalysed by 3-dehydroquinate dehydratase II: ccrud_02205.
(4) 3-Dehydroshikimate <=> Shikimate. Reaction R02413. No gene is listed for this step.
(5) Shikimate => Shikimate 3-phosphate. ATP + Shikimate <=> ADP + Shikimate 3-phosphate (R02412, EC 2.7.1.71). Catalysed by shikimate kinase: ccrud_07845.
(6) Shikimate 3-phosphate <=> 5-O-(1-Carboxyvinyl)-3-phosphoshikimate. Phosphoenolpyruvate + Shikimate 3-phosphate <=> Orthophosphate + 5-O-(1-Carboxyvinyl)-3-phosphoshikimate (R03460, EC 2.5.1.19). Catalysed by 3-phosphoshikimate 1-carboxyvinyltransferase: ccrud_03720.
(7) 5-O-(1-Carboxyvinyl)-3-phosphoshikimate => Chorismate. 5-O-(1-Carboxyvinyl)-3-phosphoshikimate <=> Chorismate + Orthophosphate (R01714, EC 4.2.3.5). Catalysed by chorismate synthase: ccrud_07850.

[Reaction sequence 2]
(1) Chorismate => Anthranilate. Chorismate + Ammonia <=> Anthranilate + Pyruvate + H2O (R00985, EC 4.1.3.27). Catalysed by anthranilate synthase component I: ccrud_13685; anthranilate synthase component II: ccrud_13690. Alternatively: Chorismate + L-Glutamine <=> Anthranilate + Pyruvate + L-Glutamate (R00986, EC 4.1.3.27). Catalysed by anthranilate synthase component I: ccrud_13685; anthranilate synthase component II: ccrud_13690.
(2) Anthranilate <=> N-(5-Phospho-D-ribosyl)anthranilate. N-(5-Phospho-D-ribosyl)anthranilate + Diphosphate <=> Anthranilate + 5-Phospho-alpha-D-ribose 1-diphosphate (R01073, EC 2.4.2.18). Catalysed by anthranilate phosphoribosyltransferase: ccrud_13695.
(3) N-(5-Phospho-D-ribosyl)anthranilate <=> 1-(2-Carboxyphenylamino)-1-deoxy-D-ribulose 5-phosphate (R03509, EC 5.3.1.24). Catalysed by indole-3-glycerol phosphate synthase / phosphoribosylanthranilate isomerase: ccrud_13700; phosphoribosyl isomerase A: ccrud_09165.
(4) 1-(2-Carboxyphenylamino)-1-deoxy-D-ribulose 5-phosphate <=> Indoleglycerol phosphate. 1-(2-Carboxyphenylamino)-1-deoxy-D-ribulose 5-phosphate <=> Indoleglycerol phosphate + CO2 + H2O (R03508, EC 4.1.1.48). Catalysed by indole-3-glycerol phosphate synthase: ccrud_09140; indole-3-glycerol phosphate synthase / phosphoribosylanthranilate isomerase: ccrud_13700.
(5) Indoleglycerol phosphate <=> L-Tryptophan. L-Serine + Indoleglycerol phosphate <=> L-Tryptophan + D-Glyceraldehyde 3-phosphate + H2O (R02722, EC 4.2.1.20). Catalysed by tryptophan synthase alpha chain: ccrud_13710; tryptophan synthase beta chain: ccrud_13705.

[Reaction sequence 3]
(1) Chorismate <=> Prephenate (R01715, EC 5.4.99.5). Catalysed by chorismate mutase: ccrud_04215.
(2) Prephenate => Phenylpyruvate. Prephenate <=> Phenylpyruvate + H2O + CO2 (R01373, EC 4.2.1.51). Catalysed by prephenate dehydratase: ccrud_13195.
(3) Phenylpyruvate <=> L-Phenylalanine. L-Phenylalanine + 2-Oxoglutarate <=> Phenylpyruvate + L-Glutamate (R00694, EC 2.6.1.9). Catalysed by histidinol-phosphate aminotransferase: ccrud_01160, ccrud_09190.

[Reaction sequence 4]
(1) Chorismate <=> Prephenate. Reaction R01715 (ccrud_04215), as in step 1 of reaction sequence 3.
(2) Prephenate <=> 3-(4-Hydroxyphenyl)pyruvate. Prephenate + NAD+ <=> 3-(4-Hydroxyphenyl)pyruvate + CO2 + NADH + H+ (R01728, EC 1.3.1.12). Catalysed by prephenate dehydrogenase: ccrud_01190.
(3) 3-(4-Hydroxyphenyl)pyruvate <=> L-Tyrosine. L-Tyrosine + 2-Oxoglutarate <=> 3-(4-Hydroxyphenyl)pyruvate + L-Glutamate (R00734, EC 2.6.1.9). Catalysed by histidinol-phosphate aminotransferase: ccrud_01160, ccrud_09190.

[Further reactions]
  L-Arogenate => L-Phenylalanine. L-Arogenate <=> L-Phenylalanine + H2O + CO2 (R00691, EC 4.2.1.51). Catalysed by prephenate dehydratase: ccrud_13195.
  3-Dehydroshikimate => 3,4-Dihydroxybenzoate. 3-Dehydroshikimate <=> 3,4-Dihydroxybenzoate + H2O (R01627, EC 4.2.1.118). Catalysed by 3-dehydroshikimate dehydratase: ccrud_02200.
  Shikimate <=> 3-Dehydroshikimate. Shikimate + NAD+ <=> 3-Dehydroshikimate + NADH + H+ (R06847, EC 1.1.1.24). Catalysed by quinate/shikimate dehydrogenase (NAD+): ccrud_02210.
  Indoleglycerol phosphate <=> Indole. Indoleglycerol phosphate <=> Indole + D-Glyceraldehyde 3-phosphate (R02340, EC 4.2.1.20). Catalysed by tryptophan synthase alpha chain: ccrud_13710; tryptophan synthase beta chain: ccrud_13705.
  Indole => L-Tryptophan. L-Serine + Indole <=> L-Tryptophan + H2O (R00674, EC 4.2.1.20). Catalysed by tryptophan synthase alpha chain: ccrud_13710; tryptophan synthase beta chain: ccrud_13705.
  Quinate <=> 3-Dehydroquinate. Quinate + NAD+ <=> 3-Dehydroquinate + NADH + H+ (R01872, EC 1.1.1.24). Catalysed by quinate/shikimate dehydrogenase (NAD+): ccrud_02210.

The pathway described above: Phenylalanine, tyrosine and tryptophan biosynthesis - Corynebacterium crudilactis
KEGG pathway ccjz00400
Class: Metabolism > Amino acid metabolism

[Modules complete in this genome]
  Shikimate pathway, phosphoenolpyruvate + erythrose-4P => chorismate (M00022)
  Tryptophan biosynthesis, chorismate => tryptophan (M00023)
